Threonine and Lysine Metabolism in Frankia symbiont of Datisca glomerata 4085684
Subsystem of EMBL GEMs Frankia symbiont of Datisca glomerata 4085684, a genome-scale metabolic model of Frankia symbiont of Datisca glomerata 4085684. It holds 13 reactions and 18 genes.
The model file names no subsystems; reactions are grouped by the subsystem or pathway that their identifiers have in BiGG, VMH, KEGG or MetaCyc, so a group may be only a fragment of its pathway.

reaction | equation | compartment | EC | gene rule | PMID
ASPK: Aspartate kinase | L-Aspartate + ATP <=> 4-Phospho-L-aspartate + ADP | cytosol | 2.7.2.4 | WP_013872100.1 | -
ASAD: Aspartate-semialdehyde dehydrogenase | L-Aspartate 4-semialdehyde + NADP+ + Phosphate <=> 4-Phospho-L-aspartate + H+ + NADPH | cytosol | 1.2.1.11 | WP_013872099.1 | -
ATHRDHr: L-allo-threonine dehydrogenase | L-Allo-threonine + NADP+ <=> L-2-Amino-3-oxobutanoate + H+ + NADPH | cytosol | 1.1.1.381 | WP_013872996.1 or WP_013874156.1 | -
HSDy: Homoserine dehydrogenase (NADPH) | L-Homoserine + NADP+ <=> L-Aspartate 4-semialdehyde + H+ + NADPH | cytosol | 1.1.1.3 | WP_013875017.1 | -
DHDPS: Dihydrodipicolinate synthase | L-Aspartate 4-semialdehyde + Pyruvate => 2,3-Dihydrodipicolinate + H+ + 2 H2O | cytosol | - | WP_083828344.1 | -
DHDPRy: Dihydrodipicolinate reductase (NADPH) | 2,3-Dihydrodipicolinate + H+ + NADPH => NADP+ + 2,3,4,5-Tetrahydrodipicolinate | cytosol | 1.3.1.26 | WP_013874792.1 | -
THDPS: Tetrahydrodipicolinate succinylase | H2O + Succinyl-CoA + 2,3,4,5-Tetrahydrodipicolinate => CoA + N-Succinyl-2-L-amino-6-oxoheptanedioate | cytosol | 2.3.1.117 | WP_013872538.1 or WP_043604797.1 | -
SDPTA: Succinyldiaminopimelate transaminase | 2-Oxoglutarate + N-Succinyl-LL-2,6-diaminoheptanedioate <=> L-Glutamate + N-Succinyl-2-L-amino-6-oxoheptanedioate | cytosol | 2.6.1.17 | WP_013872375.1 or WP_083828427.1 | -
HSK: Homoserine kinase | ATP + L-Homoserine => ADP + H+ + O-Phospho-L-homoserine | cytosol | 2.7.1.39 | WP_050803586.1 | -
THRS: Threonine synthase | H2O + O-Phospho-L-homoserine => Phosphate + L-Threonine | cytosol | 4.2.3.1 | WP_013875016.1 or WP_013875533.1 | -
SDPDS: Succinyl-diaminopimelate desuccinylase | H2O + N-Succinyl-LL-2,6-diaminoheptanedioate => LL-2,6-Diaminoheptanedioate + Succinate | cytosol | 3.5.1.18 | WP_013872336.1 | -
DAPE: Diaminopimelate epimerase | LL-2,6-Diaminoheptanedioate <=> Meso-2,6-Diaminoheptanedioate | cytosol | 5.1.1.7 | WP_013872630.1 | -
DAPDC: Diaminopimelate decarboxylase | Meso-2,6-Diaminoheptanedioate + H+ => CO2 + L-Lysine | cytosol | 4.1.1.20 | WP_013872218.1 or WP_013873247.1 | -